# Fatty acid biosynthesis - Xiphias gladius (swordfish)
KEGG pathway xgl00061
Organism: Xiphias gladius (swordfish) (Eukaryotes > Animals > Fishes > other Teleostei)
Genes are placed on KEGG's reference pathway by orthology. The organism may not use every step.
Class: Metabolism > Lipid metabolism

Fatty acid biosynthesis, elongation (module M00083, complete in this genome)
(1) Acetyl-[acyl-carrier protein] + Malonyl-[acyl-carrier protein] => Acetoacetyl-[acp]. Acetyl-[acyl-carrier protein] + Malonyl-[acyl-carrier protein] <=> Acetoacetyl-[acp] + CO2 + Acyl-carrier protein (R04355, EC 2.3.1.179, 2.3.1.85). Catalysed by fatty acid synthase, animal type: fasn (120794114); 3-oxoacyl-[acyl-carrier-protein] synthase II: oxsm (120785935).
(2) Acetoacetyl-[acp] <=> (3R)-3-Hydroxybutanoyl-[acyl-carrier protein]. (3R)-3-Hydroxybutanoyl-[acyl-carrier protein] + NADP+ <=> Acetoacetyl-[acp] + NADPH + H+ (R04533, EC 2.3.1.85, 1.1.1.-). Catalysed by fatty acid synthase, animal type: fasn; carbonyl reductase 4 / 3-oxoacyl-[acyl-carrier protein] reductase beta subunit: cbr4 (120790497).
(3) (3R)-3-Hydroxybutanoyl-[acyl-carrier protein] <=> But-2-enoyl-[acyl-carrier protein]. (3R)-3-Hydroxybutanoyl-[acyl-carrier protein] <=> But-2-enoyl-[acyl-carrier protein] + H2O (R04428, EC 2.3.1.85, 4.2.1.-). Catalysed by fatty acid synthase, animal type: fasn; 3-hydroxyacyl-thioester dehydratase, animal type: 120783488.
(4) But-2-enoyl-[acyl-carrier protein] <=> Butyryl-[acp]. Butyryl-[acp] + NADP+ <=> But-2-enoyl-[acyl-carrier protein] + NADPH + H+ (R04430, EC 2.3.1.85, 1.3.1.-). Catalysed by fatty acid synthase, animal type: fasn; mitochondrial enoyl-[acyl-carrier protein] reductase / trans-2-enoyl-CoA reductase: mecr (120783876).
(5) Butyryl-[acp] + Malonyl-[acyl-carrier protein] => 3-Oxohexanoyl-[acp]. Butyryl-[acp] + Malonyl-[acyl-carrier protein] <=> 3-Oxohexanoyl-[acp] + CO2 + Acyl-carrier protein (R04952, EC 2.3.1.179, 2.3.1.85). Catalysed by fatty acid synthase, animal type: fasn; 3-oxoacyl-[acyl-carrier-protein] synthase II: oxsm.
(6) 3-Oxohexanoyl-[acp] <=> (3R)-3-Hydroxyhexanoyl-[acyl-carrier protein]. (3R)-3-Hydroxyhexanoyl-[acyl-carrier protein] + NADP+ <=> 3-Oxohexanoyl-[acp] + NADPH + H+ (R04953, EC 2.3.1.85, 1.1.1.-). Catalysed by fatty acid synthase, animal type: fasn; carbonyl reductase 4 / 3-oxoacyl-[acyl-carrier protein] reductase beta subunit: cbr4.
(7) (3R)-3-Hydroxyhexanoyl-[acyl-carrier protein] <=> trans-Hex-2-enoyl-[acp]. (3R)-3-Hydroxyhexanoyl-[acyl-carrier protein] <=> trans-Hex-2-enoyl-[acp] + H2O (R04954, EC 2.3.1.85, 4.2.1.-). Catalysed by fatty acid synthase, animal type: fasn; 3-hydroxyacyl-thioester dehydratase, animal type: 120783488.
(8) trans-Hex-2-enoyl-[acp] <=> Hexanoyl-[acp]. Hexanoyl-[acp] + NADP+ <=> trans-Hex-2-enoyl-[acp] + NADPH + H+ (R04956, EC 2.3.1.85, 1.3.1.-). Catalysed by fatty acid synthase, animal type: fasn; mitochondrial enoyl-[acyl-carrier protein] reductase / trans-2-enoyl-CoA reductase: mecr.
(9) Hexanoyl-[acp] + Malonyl-[acyl-carrier protein] => 3-Oxooctanoyl-[acp]. Hexanoyl-[acp] + Malonyl-[acyl-carrier protein] <=> 3-Oxooctanoyl-[acp] + CO2 + Acyl-carrier protein (R04957, EC 2.3.1.179, 2.3.1.85). Catalysed by fatty acid synthase, animal type: fasn; 3-oxoacyl-[acyl-carrier-protein] synthase II: oxsm.
(10) 3-Oxooctanoyl-[acp] <=> (3R)-3-Hydroxyoctanoyl-[acyl-carrier protein]. (3R)-3-Hydroxyoctanoyl-[acyl-carrier protein] + NADP+ <=> 3-Oxooctanoyl-[acp] + NADPH + H+ (R04536, EC 2.3.1.85, 1.1.1.-). Catalysed by fatty acid synthase, animal type: fasn; carbonyl reductase 4 / 3-oxoacyl-[acyl-carrier protein] reductase beta subunit: cbr4.
(11) (3R)-3-Hydroxyoctanoyl-[acyl-carrier protein] <=> trans-Oct-2-enoyl-[acp]. (3R)-3-Hydroxyoctanoyl-[acyl-carrier protein] <=> trans-Oct-2-enoyl-[acp] + H2O (R04537, EC 2.3.1.85, 4.2.1.-). Catalysed by fatty acid synthase, animal type: fasn; 3-hydroxyacyl-thioester dehydratase, animal type: 120783488.
(12) trans-Oct-2-enoyl-[acp] <=> Octanoyl-[acp]. Octanoyl-[acp] + NADP+ <=> trans-Oct-2-enoyl-[acp] + NADPH + H+ (R04959, EC 2.3.1.85, 1.3.1.-). Catalysed by fatty acid synthase, animal type: fasn; mitochondrial enoyl-[acyl-carrier protein] reductase / trans-2-enoyl-CoA reductase: mecr.
(13) Octanoyl-[acp] + Malonyl-[acyl-carrier protein] => 3-Oxodecanoyl-[acp]. Octanoyl-[acp] + Malonyl-[acyl-carrier protein] <=> 3-Oxodecanoyl-[acp] + CO2 + Acyl-carrier protein (R04960, EC 2.3.1.179, 2.3.1.85). Catalysed by fatty acid synthase, animal type: fasn; 3-oxoacyl-[acyl-carrier-protein] synthase II: oxsm.
(14) 3-Oxodecanoyl-[acp] <=> (3R)-3-Hydroxydecanoyl-[acyl-carrier protein]. (3R)-3-Hydroxydecanoyl-[acyl-carrier protein] + NADP+ <=> 3-Oxodecanoyl-[acp] + NADPH (R04534, EC 2.3.1.85, 1.1.1.-). Catalysed by fatty acid synthase, animal type: fasn; carbonyl reductase 4 / 3-oxoacyl-[acyl-carrier protein] reductase beta subunit: cbr4.
(15) (3R)-3-Hydroxydecanoyl-[acyl-carrier protein] <=> trans-Dec-2-enoyl-[acp]. (3R)-3-Hydroxydecanoyl-[acyl-carrier protein] <=> trans-Dec-2-enoyl-[acp] + H2O (R04535, EC 2.3.1.85, 4.2.1.-). Catalysed by fatty acid synthase, animal type: fasn; 3-hydroxyacyl-thioester dehydratase, animal type: 120783488.
(16) trans-Dec-2-enoyl-[acp] <=> Decanoyl-[acp]. Decanoyl-[acp] + NADP+ <=> trans-Dec-2-enoyl-[acp] + NADPH + H+ (R04962, EC 2.3.1.85, 1.3.1.-). Catalysed by fatty acid synthase, animal type: fasn; mitochondrial enoyl-[acyl-carrier protein] reductase / trans-2-enoyl-CoA reductase: mecr.
(17) Decanoyl-[acp] + Malonyl-[acyl-carrier protein] => 3-Oxododecanoyl-[acp]. Decanoyl-[acp] + Malonyl-[acyl-carrier protein] <=> 3-Oxododecanoyl-[acp] + CO2 + Acyl-carrier protein (R04963, EC 2.3.1.179, 2.3.1.85). Catalysed by fatty acid synthase, animal type: fasn; 3-oxoacyl-[acyl-carrier-protein] synthase II: oxsm.
(18) 3-Oxododecanoyl-[acp] <=> (3R)-3-Hydroxydodecanoyl-[acyl-carrier protein]. (3R)-3-Hydroxydodecanoyl-[acyl-carrier protein] + NADP+ <=> 3-Oxododecanoyl-[acp] + NADPH + H+ (R04964, EC 2.3.1.85, 1.1.1.-). Catalysed by fatty acid synthase, animal type: fasn; carbonyl reductase 4 / 3-oxoacyl-[acyl-carrier protein] reductase beta subunit: cbr4.
(19) (3R)-3-Hydroxydodecanoyl-[acyl-carrier protein] <=> trans-Dodec-2-enoyl-[acp]. (3R)-3-Hydroxydodecanoyl-[acyl-carrier protein] <=> trans-Dodec-2-enoyl-[acp] + H2O (R04965, EC 2.3.1.85, 4.2.1.-). Catalysed by fatty acid synthase, animal type: fasn; 3-hydroxyacyl-thioester dehydratase, animal type: 120783488.
(20) trans-Dodec-2-enoyl-[acp] <=> Dodecanoyl-[acyl-carrier protein]. Dodecanoyl-[acyl-carrier protein] + NADP+ <=> trans-Dodec-2-enoyl-[acp] + NADPH + H+ (R04725, EC 2.3.1.85, 1.3.1.-). Catalysed by fatty acid synthase, animal type: fasn; mitochondrial enoyl-[acyl-carrier protein] reductase / trans-2-enoyl-CoA reductase: mecr.
(21) Dodecanoyl-[acyl-carrier protein] + Malonyl-[acyl-carrier protein] => 3-Oxotetradecanoyl-[acp]. Dodecanoyl-[acyl-carrier protein] + Malonyl-[acyl-carrier protein] <=> 3-Oxotetradecanoyl-[acp] + CO2 + Acyl-carrier protein (R04726, EC 2.3.1.179, 2.3.1.85). Catalysed by fatty acid synthase, animal type: fasn; 3-oxoacyl-[acyl-carrier-protein] synthase II: oxsm.
(22) 3-Oxotetradecanoyl-[acp] <=> (3R)-3-Hydroxytetradecanoyl-[acyl-carrier protein]. (3R)-3-Hydroxytetradecanoyl-[acyl-carrier protein] + NADP+ <=> 3-Oxotetradecanoyl-[acp] + NADPH + H+ (R04566, EC 2.3.1.85, 1.1.1.-). Catalysed by fatty acid synthase, animal type: fasn; carbonyl reductase 4 / 3-oxoacyl-[acyl-carrier protein] reductase beta subunit: cbr4.
(23) (3R)-3-Hydroxytetradecanoyl-[acyl-carrier protein] <=> trans-Tetradec-2-enoyl-[acp]. (3R)-3-Hydroxytetradecanoyl-[acyl-carrier protein] <=> trans-Tetradec-2-enoyl-[acp] + H2O (R04568, EC 2.3.1.85, 4.2.1.-). Catalysed by fatty acid synthase, animal type: fasn; 3-hydroxyacyl-thioester dehydratase, animal type: 120783488.
(24) trans-Tetradec-2-enoyl-[acp] <=> Tetradecanoyl-[acp]. Tetradecanoyl-[acp] + NADP+ <=> trans-Tetradec-2-enoyl-[acp] + NADPH + H+ (R04967, EC 2.3.1.85, 1.3.1.-). Catalysed by fatty acid synthase, animal type: fasn; mitochondrial enoyl-[acyl-carrier protein] reductase / trans-2-enoyl-CoA reductase: mecr.
(25) Tetradecanoyl-[acp] + Malonyl-[acyl-carrier protein] => 3-Oxohexadecanoyl-[acp]. Tetradecanoyl-[acp] + Malonyl-[acyl-carrier protein] <=> 3-Oxohexadecanoyl-[acp] + CO2 + Acyl-carrier protein (R04968, EC 2.3.1.179, 2.3.1.85). Catalysed by fatty acid synthase, animal type: fasn; 3-oxoacyl-[acyl-carrier-protein] synthase II: oxsm.
(26) 3-Oxohexadecanoyl-[acp] <=> (3R)-3-Hydroxypalmitoyl-[acyl-carrier protein]. (3R)-3-Hydroxypalmitoyl-[acyl-carrier protein] + NADP+ <=> 3-Oxohexadecanoyl-[acp] + NADPH + H+ (R04543, EC 2.3.1.85, 1.1.1.-). Catalysed by fatty acid synthase, animal type: fasn; carbonyl reductase 4 / 3-oxoacyl-[acyl-carrier protein] reductase beta subunit: cbr4.
(27) (3R)-3-Hydroxypalmitoyl-[acyl-carrier protein] <=> trans-Hexadec-2-enoyl-[acp]. (3R)-3-Hydroxypalmitoyl-[acyl-carrier protein] <=> trans-Hexadec-2-enoyl-[acp] + H2O (R04544, EC 2.3.1.85, 4.2.1.-). Catalysed by fatty acid synthase, animal type: fasn; 3-hydroxyacyl-thioester dehydratase, animal type: 120783488.
(28) trans-Hexadec-2-enoyl-[acp] <=> Hexadecanoyl-[acp]. Hexadecanoyl-[acp] + NADP+ <=> trans-Hexadec-2-enoyl-[acp] + NADPH + H+ (R04970, EC 2.3.1.85, 1.3.1.-). Catalysed by fatty acid synthase, animal type: fasn; mitochondrial enoyl-[acyl-carrier protein] reductase / trans-2-enoyl-CoA reductase: mecr.

Fatty acid biosynthesis, initiation (module M00082, complete in this genome)
(1) Acetyl-CoA <=> Malonyl-CoA. ATP + Acetyl-CoA + HCO3- <=> ADP + Orthophosphate + Malonyl-CoA (R00742, EC 6.4.1.2). Catalysed by acetyl-CoA carboxylase / biotin carboxylase 2: acacb (120805566); acetyl-CoA carboxylase / biotin carboxylase 1: acaca (120803001).
(2) Malonyl-CoA => Malonyl-[acyl-carrier protein]. Malonyl-CoA + Acyl-carrier protein <=> CoA + Malonyl-[acyl-carrier protein] (R01626, EC 2.3.1.39, 2.3.1.85). Catalysed by [acyl-carrier-protein] S-malonyltransferase: mcat (120799966); fatty acid synthase, animal type: fasn.
(3) From the substrate of step 1: Acetyl-CoA => Acetyl-[acyl-carrier protein]. Acetyl-CoA + Acyl-carrier protein <=> CoA + Acetyl-[acyl-carrier protein] (R01624, EC 2.3.1.85). Catalysed by fatty acid synthase, animal type: fasn.
(4) Acetyl-[acyl-carrier protein] + Malonyl-[acyl-carrier protein] => Acetoacetyl-[acp]. Reaction R04355 (fasn, oxsm), as in step 1 of module M00083.

Further reactions
* Hexadecanoic acid => Palmitoyl-CoA. ATP + Hexadecanoic acid + CoA <=> AMP + Palmitoyl-CoA + Diphosphate (R01280, EC 6.2.1.3). Catalysed by long-chain-fatty-acid---CoA ligase: acsl4a (120785094), 120785184, acsl3a (120791843), acsl5 (120794294), 120799185, acsl1a (120799688), acsl6 (120802220), acsl2 (120804757); long-chain-fatty-acid---CoA ligase: acsbg2 (120790744), acsbg1 (120793485), 120804996.
* Acyl-[acyl-carrier protein] + Malonyl-[acyl-carrier protein] => 3-Oxoacyl-[acyl-carrier protein]. Acyl-[acyl-carrier protein] + Malonyl-[acyl-carrier protein] <=> 3-Oxoacyl-[acyl-carrier protein] + CO2 + Acyl-carrier protein (R02768, EC 2.3.1.179). Catalysed by 3-oxoacyl-[acyl-carrier-protein] synthase II: oxsm.
* 3-Oxoacyl-[acyl-carrier protein] <=> (3R)-3-Hydroxyacyl-[acyl-carrier protein]. (3R)-3-Hydroxyacyl-[acyl-carrier protein] + NADP+ <=> 3-Oxoacyl-[acyl-carrier protein] + NADPH + H+ (R02767, EC 1.1.1.-). Catalysed by carbonyl reductase 4 / 3-oxoacyl-[acyl-carrier protein] reductase beta subunit: cbr4.
* (3R)-3-Hydroxyacyl-[acyl-carrier protein] <=> trans-2,3-Dehydroacyl-[acyl-carrier protein]. (3R)-3-Hydroxyacyl-[acyl-carrier protein] <=> trans-2,3-Dehydroacyl-[acyl-carrier protein] + H2O (R10208, EC 4.2.1.-). Catalysed by 3-hydroxyacyl-thioester dehydratase, animal type: 120783488.
* trans-2,3-Dehydroacyl-[acyl-carrier protein] <=> Acyl-[acyl-carrier protein]. Acyl-[acyl-carrier protein] + NADP+ <=> trans-2,3-Dehydroacyl-[acyl-carrier protein] + NADPH + H+ (R01404, EC 1.3.1.-). Catalysed by fatty acid synthase, animal type: fasn; mitochondrial enoyl-[acyl-carrier protein] reductase / trans-2-enoyl-CoA reductase: mecr.
* Hexadecanoyl-[acp] + Malonyl-[acyl-carrier protein] => 3-Oxostearoyl-[acp]. Hexadecanoyl-[acp] + Malonyl-[acyl-carrier protein] <=> 3-Oxostearoyl-[acp] + Acyl-carrier protein + CO2 (R07762, EC 2.3.1.179). Catalysed by 3-oxoacyl-[acyl-carrier-protein] synthase II: oxsm.
* Octanoyl-[acp] => Octanoic acid. Octanoyl-[acp] + H2O <=> Acyl-carrier protein + Octanoic acid (R08157, EC 3.1.2.21). Catalysed by medium-chain acyl-[acyl-carrier-protein] hydrolase: olah (120786826).
* Decanoyl-[acp] => Decanoic acid. Decanoyl-[acp] + H2O <=> Acyl-carrier protein + Decanoic acid (R08158, EC 3.1.2.21). Catalysed by medium-chain acyl-[acyl-carrier-protein] hydrolase: olah.
* Dodecanoyl-[acyl-carrier protein] => Dodecanoic acid. Dodecanoyl-[acyl-carrier protein] + H2O <=> Acyl-carrier protein + Dodecanoic acid (R04014, EC 3.1.2.21). Catalysed by medium-chain acyl-[acyl-carrier-protein] hydrolase: olah.
* Tetradecanoyl-[acp] => Tetradecanoic acid. Tetradecanoyl-[acp] + H2O <=> Acyl-carrier protein + Tetradecanoic acid (R08159, EC 3.1.2.14). Catalysed by fatty acid synthase, animal type: fasn.
* Hexadecanoyl-[acp] => Hexadecanoic acid. Hexadecanoyl-[acp] + H2O <=> Acyl-carrier protein + Hexadecanoic acid (R01706, EC 2.3.1.85). Catalysed by fatty acid synthase, animal type: fasn.
* Malonyl-CoA + Acetyl-CoA => Long-chain fatty acid. Acetyl-CoA + n Malonyl-CoA + 2n NADPH + 2n H+ <=> Long-chain fatty acid + n CO2 + 2n NADP+ + (n+1) CoA + n H2O (R05188, EC 2.3.1.85). Catalysed by fatty acid synthase, animal type: fasn.
* Long-chain fatty acid => Long-chain acyl-CoA. ATP + Long-chain fatty acid + CoA <=> AMP + Diphosphate + Long-chain acyl-CoA (R00390, EC 6.2.1.3). Catalysed by long-chain-fatty-acid---CoA ligase: acsl4a, 120785184, acsl3a, acsl5, 120799185, acsl1a, acsl6, acsl2; long-chain-fatty-acid---CoA ligase: acsbg2, acsbg1, 120804996.
* Malonate => Malonyl-CoA. ATP + Malonate + CoA <=> AMP + Diphosphate + Malonyl-CoA (R12300, EC 6.2.1.76, 6.2.1.-). Catalysed by malonyl-CoA/methylmalonyl-CoA synthetase: acsf3 (120795235).
* Long-chain acyl-[acyl-carrier protein] => Long-chain fatty acid. Long-chain acyl-[acyl-carrier protein] + H2O <=> Acyl-carrier protein + Long-chain fatty acid (R12329, EC 3.1.2.21). Catalysed by medium-chain acyl-[acyl-carrier-protein] hydrolase: olah.

Other genes on the map
* hsd17b8 (120786769): estradiol 17-beta-dehydrogenase 8 isoform X1 [K13370; EC 1.1.1.62, 1.1.1.239]

Modules complete in this genome
* beta-Oxidation, acyl-CoA synthesis (M00086)
* Fatty acid biosynthesis, initiation (M00082)
* Fatty acid biosynthesis, elongation (M00083)
* Fatty acid biosynthesis in mitochondria, animals (M00873)
